Organism: Anas platyrhynchos platyrhynchos. Proteins placed by automatic annotation (unreviewed entries).

Other members. Genes: ACACA (U3IH42), ACACB (U3J6N8)

Pathway: malonyl-CoA biosynthesis (lipid metabolism) in Anas platyrhynchos platyrhynchos.
